Tyrosine metabolism in Phaeobacter porticola P97
Subsystem of EMBL GEMs Phaeobacter porticola P97, a genome-scale metabolic model of Phaeobacter porticola P97. It holds 6 reactions and 7 genes.
The model file names no subsystems; reactions are grouped by the subsystem or pathway that their identifiers have in BiGG, VMH, KEGG or MetaCyc, so a group may be only a fragment of its pathway.

1. 4 Hydroxyphenylpyruvateoxygen oxidoreductase, EC 1.13.11.27
   3-(4-Hydroxyphenyl)pyruvate + O2 => CO2 + Homogentisate  (cytosol)
   Genes: WP_072505242.1

2. Homogentisateoxygen 1 2 oxidoreductase  decyclizing, EC 1.13.11.5
   O2 + Homogentisate => H+ + 4 Maleylacetoacetate  (cytosol)
   Genes: WP_072506243.1

3. Maleylacetoacetate isomerase, EC 5.2.1.2
   4 Maleylacetoacetate => 4 Fumarylacetoacetate  (cytosol)
   Genes: WP_072503538.1

4. Fumarylacetoacetase, EC 3.7.1.2
   H2O + 4 Fumarylacetoacetate => Acetoacetate + Fumarate + H+  (cytosol)
   Genes: WP_072503543.1

5. 2-hydroxyhepta-2,4-diene-1,7-dioate isomerase
   2-Hydroxyhepta-2-4-dienedioate <=> 2-Oxohept-3-ene-1,7-dioate  (cytosol)
   Genes: WP_072506215.1 or WP_072506819.1

6. 2-oxo-hept-3-ene-1,7-dioate hydratase, EC 4.2.1.-
   H2O + 2-Oxohept-3-ene-1,7-dioate => 2,4-Dihydroxyhept-2-enedioate  (cytosol)
   Genes: WP_072506818.1